Organism: Pseudodesulfovibrio mercurii. Proteins placed by automatic annotation (unreviewed entries).

Sub-pathway: CMP-3-deoxy-D-manno-octulosonate from 3-deoxy-D-manno-octulosonate and CTP
Step 1 of 1: 3-deoxy-manno-octulosonate cytidylyltransferase (EC 2.7.7.38). Genes: kdsB (DND132_3377, F0JKY1)
  3-deoxy-alpha-D-manno-oct-2-ulosonate + CTP = CMP-3-deoxy-beta-D-manno-octulosonate + diphosphate [RHEA:23448]

Pathway: CMP-3-deoxy-D-manno-octulosonate biosynthesis (nucleotide-sugar biosynthesis) in Pseudodesulfovibrio mercurii.
